# Carbon fixation pathways in prokaryotes - Pelodictyon luteolum
KEGG pathway plt00720
Organism: Pelodictyon luteolum (Prokaryotes > Bacteria > Chlorobiota > Pelodictyon)
The steps and any description are KEGG's general ones. This genome's genes are matched to them by orthology.
Class: Metabolism > Energy metabolism

Carbon fixation is an important pathway for autotrophs living in various environments. Plants and cyanobacteria fix CO2 as organic compounds using solar energy mainly by the reductive pentose phosphate cycle (also called Calvin cycle, Calvin-Benson cycle, or Calvin-Benson-Bassham cycle). There are, at least, five additional carbon fixation pathways known to exist in autotrophic bacteria and archaea, which differ in reducing compounds, energy source, and oxygen sensitivity of enzymes. (i) The reductive citric acid cycle (Arnon-Buchanan cycle) is found in microaerophiles and anaerobes, such as green sulfur bacteria. In one complete turn of this cycle, four molecules of CO2 are fixed by the enzymes that are sensitive to oxygen, resulting in the production of one molecule of oxaloacetate, which is itself an intermediate of the cycle. (ii) The reductive acetyl-CoA pathway (Wood-Ljungdahl pathway) is found in strictly anaerobic bacteria and archaea (Proteobacteria, Planctomycetes, Spirochaetes, and Euryarchaeota), some of which are methane-forming. A bifunctional enzyme, carbon monoxide dehydrogenase/acetyl-CoA synthase, catalyzes the reactions from CO2 to CO and from CO2 to a methyl group, and then to generate acetyl-CoA. (iii) The 3-hydroxypropionate bicycle is found in some green non-sulphur bacteria of the family Chloroflexaceae. In one complete turn of this bicycle, three molecules of bicarbonate are converted into one molecule of pyruvate. In addition, this bicycle provides the secondary benefit of useful intermediates for biosynthesis: acetyl-CoA, glyoxylate, and succinyl-CoA. (iv) The hydroxypropionate-hydroxybutyrate cycle is found in aerobic Crenarchaeota, Acidianus, Metallosphaera, and Sulfolobales. Some of the intermediates and the carboxylation reactions are the same as in the 3-hydroxypropionate bicycle. One complete turn of this cycle generates two molecules of acetyl-CoA, one of which is reutilized in the the cycle and the other is removed for cell material biosynthesis. (v) The dicarboxylate-hydroxybutyrate cycle was named after its intermediates: succinate (a kind of dicarboxylate) and hydroxybutyrate. This cycle has been found only in Ignicoccus hospitals, a strictly anaerobic hyperthermophilic archaea. Recent genome study suggests that this cycle may exist in Desulfurococcales (to which Ignicoccus belongs) and Thermoproteales (a taxon close to the origin of archaea). The first half of the cycle, from acetyl-CoA to succinate-CoA, corresponds to the reductive citric acid cycle and the latter half of the cycle, from succinate-CoA to two molecules of acetyl-CoA, corresponds to the hydroxypropionate-hydroxybutyrate cycle.

Reductive citrate cycle (Arnon-Buchanan cycle) (module M00173, complete in this genome):
1) Acetyl-CoA => Pyruvate. 2 Reduced ferredoxin + Acetyl-CoA + CO2 + 2 H+ <=> 2 Oxidized ferredoxin + Pyruvate + CoA (R01196, EC 1.2.7.1). Catalysed by pyruvate-ferredoxin/flavodoxin oxidoreductase: Plut_1617. Alternatively: Pyruvate + CoA + Oxidized flavodoxin <=> Acetyl-CoA + CO2 + Reduced flavodoxin (R10866, EC 1.2.8.1). Catalysed by pyruvate-ferredoxin/flavodoxin oxidoreductase: Plut_1617.
2) Pyruvate => Phosphoenolpyruvate. ATP + Pyruvate + Orthophosphate <=> AMP + Phosphoenolpyruvate + Diphosphate (R00206, EC 2.7.9.1). Catalysed by pyruvate, orthophosphate dikinase: Plut_1661.
3) Phosphoenolpyruvate => Oxaloacetate. Orthophosphate + Oxaloacetate <=> H2O + Phosphoenolpyruvate + CO2 (R00345, EC 4.1.1.31). Catalysed by phosphoenolpyruvate carboxylase: Plut_1629.
- Alternative to steps 2-3: Pyruvate => Oxaloacetate. ATP + Pyruvate + HCO3- <=> ADP + Orthophosphate + Oxaloacetate (R00344, EC 6.4.1.1). Catalysed by pyruvate carboxylase subunit B: Plut_1267.
4) Oxaloacetate => (S)-Malate. (S)-Malate + NAD+ <=> Oxaloacetate + NADH + H+ (R00342, EC 1.1.1.37). Catalysed by malate dehydrogenase: Plut_1510.
5) (S)-Malate <=> Fumarate. (S)-Malate <=> Fumarate + H2O (R01082, EC 4.2.1.2). Catalysed by fumarate hydratase, class I: Plut_1269.
6) Fumarate <=> Succinate. Quinone + Succinate <=> Hydroquinone + Fumarate (R02164, EC 1.3.5.1). Catalysed by succinate dehydrogenase flavoprotein subunit: Plut_1995, Plut_2081; succinate dehydrogenase iron-sulfur subunit: Plut_1994, Plut_2080; succinate dehydrogenase cytochrome b subunit: Plut_1993.
7) Succinate => Succinyl-CoA. ATP + Succinate + CoA <=> ADP + Orthophosphate + Succinyl-CoA (R00405, EC 6.2.1.5). Catalysed by succinyl-CoA synthetase alpha subunit: Plut_1748; succinyl-CoA synthetase beta subunit: Plut_0497.
8) Succinyl-CoA => 2-Oxoglutarate. 2 Reduced ferredoxin + Succinyl-CoA + CO2 + 2 H+ <=> 2 Oxidized ferredoxin + 2-Oxoglutarate + CoA (R01197, EC 1.2.7.11, 1.2.7.3). Catalysed by 2-oxoglutarate/2-oxoacid ferredoxin oxidoreductase subunit alpha: Plut_1072, Plut_1954; 2-oxoglutarate/2-oxoacid ferredoxin oxidoreductase subunit beta: Plut_1073, Plut_1955.
9) 2-Oxoglutarate => Isocitrate. Isocitrate + NADP+ <=> 2-Oxoglutarate + CO2 + NADPH + H+ (R00267, EC 1.1.1.42). Catalysed by isocitrate dehydrogenase: Plut_0459.
10) Isocitrate => cis-Aconitate. Isocitrate <=> cis-Aconitate + H2O (R01900, EC 4.2.1.3). Catalysed by aconitate hydratase 2 / 2-methylisocitrate dehydratase: Plut_0556.
11) cis-Aconitate => Citrate. Citrate <=> cis-Aconitate + H2O (R01325, EC 4.2.1.3). Catalysed by aconitate hydratase 2 / 2-methylisocitrate dehydratase: Plut_0556.
12) Citrate => (3S)-Citryl-CoA. Reaction R01322. No gene is listed for this step.
13) (3S)-Citryl-CoA => Oxaloacetate + Acetyl-CoA. Reaction R00354. No gene is listed for this step.
- Alternative to steps 12-13: Citrate => Acetyl-CoA. ATP + Citrate + CoA <=> ADP + Orthophosphate + Acetyl-CoA + Oxaloacetate (R00352, EC 2.3.3.8). Catalysed by ATP-citrate lyase alpha-subunit: Plut_1062; ATP-citrate lyase beta-subunit: Plut_1061.

Compounds on the reference map, across all species:
CO2; Pyruvate; Acetyl-CoA; 2-Oxoglutarate; Acetate; Oxaloacetate; Succinate; Glyoxylate; Formate; Phosphoenolpyruvate; Malonyl-CoA; Succinyl-CoA; Propanoyl-CoA; Tetrahydrofolate; Fumarate; 5,10-Methylenetetrahydrofolate; (S)-Malate; Citrate; 3-Oxopropanoate; Acetyl phosphate; Succinate semialdehyde; 10-Formyltetrahydrofolate; CO; HCO3-; Isocitrate; Acetoacetyl-CoA; cis-Aconitate; 5-Methyltetrahydrofolate; 5,10-Methenyltetrahydrofolate; (3S)-Citryl-CoA; (S)-Methylmalonyl-CoA; Crotonoyl-CoA; Propenoyl-CoA; 4-Hydroxybutanoic acid; (3S)-Citramalyl-CoA; 3-Hydroxypropanoate; (S)-3-Hydroxybutanoyl-CoA; (R)-Methylmalonyl-CoA; L-Malyl-CoA; 3-Hydroxypropionyl-CoA; L-erythro-3-Methylmalyl-CoA; 2-Methylfumaryl-CoA; 4-Hydroxybutyryl-CoA; 3-Methylfumaryl-CoA

Modules complete in this genome:
- Reductive citrate cycle (Arnon-Buchanan cycle) (M00173)
- Phosphate acetyltransferase-acetate kinase pathway, acetyl-CoA => acetate (M00579)

Related pathways:
- Carbon fixation by Calvin cycle
